# Cobalamin transport and metabolism - Erythrobacter sp. THAF29
KEGG pathway erf04980
Organism: Erythrobacter sp. THAF29 (Prokaryotes > Bacteria > Alphaproteobacteria > Erythrobacter)
Projected from a reference pathway through KEGG orthologs, so not all of it need apply to this organism.
Class: Organismal Systems > Digestive system

[Interactions and regulation (reference wiring, genes placed by orthology)]
* FIU90_01030 [MMAB] activates Cob(II)alamin by binding.
* Cobamide coenzyme activates scpA2.

[Genes]
* FIU90_01030: Cob(I)yrinic acid a,c-diamide adenosyltransferase [K00798; EC 2.5.1.17]
* scpA2 (FIU90_08845): Methylmalonyl-CoA mutase [K01847; EC 5.4.99.2]
* metH1 (FIU90_14950): Methionine synthase [K00548; EC 2.1.1.13]
* metH2 (FIU90_14955): Methionine synthase [K00548; EC 2.1.1.13]
